Glycerophospholipid metabolism in Lysinibacillus massiliensis 4400831 CIP 108448 CCUG 49529
Subsystem of EMBL GEMs Lysinibacillus massiliensis 4400831 CIP 108448 CCUG 49529, a genome-scale metabolic model of Lysinibacillus massiliensis 4400831 CIP 108448 CCUG 49529. It holds 98 reactions and 14 genes.
The model file names no subsystems; reactions are grouped by the subsystem or pathway that their identifiers have in BiGG, VMH, KEGG or MetaCyc, so a group may be only a fragment of its pathway.

- 2-Acyl-sn-glycero-3-phosphoethanolamine (n-C14:0) + ATP + Tetradecanoate (n-C14:0) → AMP + Phosphatidylethanolamine (ditetradecanoyl, n-C14:0) + Diphosphate in the cytosol. 2-acyl-glycerophospho-ethanolamine acyltransferase (n-C14:0), no gene assigned.
- 2-Acyl-sn-glycero-3-phosphoethanolamine (n-C14:1) + ATP + Tetradecenoate (n-C14:1) → AMP + Phosphatidylethanolamine (ditetradec-7-enoyl, n-C14:1) + Diphosphate in the cytosol. 2-acyl-glycerophospho-ethanolamine acyltransferase (n-C14:1), no gene assigned.
- Dodecanoyl-ACP (n-C12:0ACP) + H+ + Phosphate → Acyl carrier protein + Dodecanoly-phosphate (n-C12:0) in the cytosol. Acyl-(acyl carrier protein):phosphate acyltransferase (C12:0), encoded by WP_036171742.1.
- Dodecanoly-phosphate (n-C12:0) + Glycerol 3-phosphate → 1-dodecanoyl-sn-glycerol 3-phosphate + H+ + Phosphate in the cytosol. Acyl-phosphate:glycerol-3-phosphate acyltransferase (C12:0), encoded by WP_036177651.1.
- 1-dodecanoyl-sn-glycerol 3-phosphate + Dodecanoyl-ACP (n-C12:0ACP) → Acyl carrier protein + 1,2-didodecanoyl-sn-glycerol 3-phosphate in the cytosol. 1-tetradecanoyl-sn-glycerol 3-phosphate O-acyltransferase (n-C12:0) (EC 2.3.1.51), encoded by WP_036170903.1.
- CTP + H+ + 1,2-didodecanoyl-sn-glycerol 3-phosphate → CDP-1,2-didodecanoylglycerol + Diphosphate in the cytosol. CDP-diacylglycerol synthetase (n-C12:0) (EC 2.7.7.41), encoded by WP_036174858.1.
- CDP-1,2-didodecanoylglycerol + Glycerol 3-phosphate → CMP + H+ + Phosphatidylglycerophosphate (didodecanoyl, n-C12:0) in the cytosol. Phosphatidylglycerol synthase (n-C12:0) (EC 2.7.8.5), no gene assigned.
- H2O + 1,2-didodecanoyl-sn-glycerol 3-phosphate → 1,2-Diacyl-sn-glycerol (didodecanoyl, n-C12:0) + Phosphate in the cytosol. Phosphatidate phosphatase (n-C12:0), no gene assigned.
- 1,2-Diacyl-sn-glycerol (didodecanoyl, n-C12:0) + ATP → ADP + H+ + 1,2-didodecanoyl-sn-glycerol 3-phosphate in the cytosol. Diacylglycerol kinase (n-C12:0), encoded by WP_036174972.1 or WP_036175997.1.
- H+ + Myristoyl-ACP (n-C14:0ACP) + Phosphate → Acyl carrier protein + Tetradecanoyl-phosphate (n-C14:0) in the cytosol. Acyl-(acyl carrier protein):phosphate acyltransferase (C14:0), encoded by WP_036171742.1.
- Glycerol 3-phosphate + Tetradecanoyl-phosphate (n-C14:0) → 1-tetradecanoyl-sn-glycerol 3-phosphate + H+ + Phosphate in the cytosol. Acyl-phosphate:glycerol-3-phosphate acyltransferase (C14:0), encoded by WP_036177651.1.
- 1-tetradecanoyl-sn-glycerol 3-phosphate + Myristoyl-ACP (n-C14:0ACP) → Acyl carrier protein + 1,2-ditetradecanoyl-sn-glycerol 3-phosphate in the cytosol. 1-tetradecanoyl-sn-glycerol 3-phosphate O-acyltransferase (n-C14:0) (EC 2.3.1.51), encoded by WP_036170903.1.
- CTP + H+ + 1,2-ditetradecanoyl-sn-glycerol 3-phosphate → CDP-1,2-ditetradecanoylglycerol + Diphosphate in the cytosol. CDP-diacylglycerol synthetase (n-C14:0) (EC 2.7.7.41), encoded by WP_036174858.1.
- CDP-1,2-ditetradecanoylglycerol + Glycerol 3-phosphate → CMP + H+ + Phosphatidylglycerophosphate (ditetradecanoyl, n-C14:0) in the cytosol. Phosphatidylglycerol synthase (n-C14:0), no gene assigned.
- H2O + Phosphatidylglycerophosphate (ditetradecanoyl, n-C14:0) → Phosphatidylglycerol (ditetradecanoyl, n-C14:0) + Phosphate in the cytosol. Phosphatidylglycerol phosphate phosphatase (n-C14:0), no gene assigned.
- H2O + 1,2-ditetradecanoyl-sn-glycerol 3-phosphate → 1,2-Diacyl-sn-glycerol (ditetradecanoyl, n-C14:0) + Phosphate in the cytosol. Phosphatidate phosphatase (n-C14:0), no gene assigned.
- 1,2-Diacyl-sn-glycerol (ditetradecanoyl, n-C14:0) + ATP → ADP + H+ + 1,2-ditetradecanoyl-sn-glycerol 3-phosphate in the cytosol. Diacylglycerol kinase (n-C14:0), encoded by WP_036174972.1 or WP_036175997.1.
- H+ + Phosphate + Cis-tetradec-7-enoyl-[acyl-carrier protein] (n-C14:1) → Acyl carrier protein + Tetradecanoyl-phosphate (n-C14:1) in the cytosol. Acyl-(acyl carrier protein):phosphate acyltransferase (C14:1), encoded by WP_036171742.1.
- Glycerol 3-phosphate + Tetradecanoyl-phosphate (n-C14:1) → 1-tetradec-7-enoyl-sn-glycerol 3-phosphate + H+ + Phosphate in the cytosol. Acyl-phosphate:glycerol-3-phosphate acyltransferase (C14:1), encoded by WP_036177651.1.
- 1-tetradec-7-enoyl-sn-glycerol 3-phosphate + Cis-tetradec-7-enoyl-[acyl-carrier protein] (n-C14:1) → Acyl carrier protein + 1,2-ditetradec-7-enoyl-sn-glycerol 3-phosphate in the cytosol. 1-tetradec-7-enoyl-sn-glycerol 3-phosphate O-acyltransferase (n-C14:1) (EC 2.3.1.51), no gene assigned.
- H+ + Palmitoyl-ACP (n-C16:0ACP) + Phosphate → Acyl carrier protein + Hexadecanoyl-phosphate (n-C16:0) in the cytosol. Acyl-(acyl carrier protein):phosphate acyltransferase (C16:0), encoded by WP_036171742.1.
- Glycerol 3-phosphate + Hexadecanoyl-phosphate (n-C16:0) → 1-hexadecanoyl-sn-glycerol 3-phosphate + H+ + Phosphate in the cytosol. Acyl-phosphate:glycerol-3-phosphate acyltransferase (C16:0), encoded by WP_036177651.1.
- 1-hexadecanoyl-sn-glycerol 3-phosphate + Palmitoyl-ACP (n-C16:0ACP) → Acyl carrier protein + 1,2-dihexadecanoyl-sn-glycerol 3-phosphate in the cytosol. 1-hexadecanoyl-sn-glycerol 3-phosphate O-acyltransferase (n-C16:0) (EC 2.3.1.51), encoded by WP_036170903.1.
- CTP + H+ + 1,2-dihexadecanoyl-sn-glycerol 3-phosphate → CDP-1,2-dihexadecanoylglycerol + Diphosphate in the cytosol. CDP-diacylglycerol synthetase (n-C16:0) (EC 2.7.7.41), encoded by WP_036174858.1.
- CDP-1,2-dihexadecanoylglycerol + Myo-Inositol → CMP + H+ + Phosphatidyl 1D myo inositol in the cytosol. CDPPT160, no gene assigned.
- CDP-1,2-dihexadecanoylglycerol + L-Serine → CMP + H+ + Phosphatidylserine (dihexadecanoyl, n-C16:0) in the cytosol. Phosphatidylserine syntase (n-C16:0) (EC 2.7.8.8), no gene assigned.
- H+ + Phosphatidylserine (dihexadecanoyl, n-C16:0) → CO2 + Phosphatidylethanolamine (dihexadecanoyl, n-C16:0) in the cytosol. Phosphatidylserine decarboxylase (n-C16:0) (EC 4.1.1.65), no gene assigned.
- H+ + Cis-hexadec-9-enoyl-[acyl-carrier protein] (n-C16:1) + Phosphate → Acyl carrier protein + Hexadecanoyl-phosphate (n-C16:1) in the cytosol. Acyl-(acyl carrier protein):phosphate acyltransferase (C16:1), encoded by WP_036171742.1.
- Glycerol 3-phosphate + Hexadecanoyl-phosphate (n-C16:1) → 1-hexadec-9-enoyl-sn-glycerol 3-phosphate + H+ + Phosphate in the cytosol. Acyl-phosphate:glycerol-3-phosphate acyltransferase (C16:1), encoded by WP_036177651.1.
- 1-hexadec-9-enoyl-sn-glycerol 3-phosphate + Cis-hexadec-9-enoyl-[acyl-carrier protein] (n-C16:1) → Acyl carrier protein + 1,2-dihexadec-9-enoyl-sn-glycerol 3-phosphate in the cytosol. 1-hexadec-7-enoyl-sn-glycerol 3-phosphate O-acyltransferase (n-C16:1) (EC 2.3.1.51), encoded by WP_036170903.1.
- CTP + H+ + 1,2-dihexadec-9-enoyl-sn-glycerol 3-phosphate → CDP-1,2-dihexadec-9-enoylglycerol + Diphosphate in the cytosol. CDP-diacylglycerol synthetase (n-C16:1) (EC 2.7.7.41), encoded by WP_036174858.1.
- CDP-1,2-dihexadec-9-enoylglycerol + Glycerol 3-phosphate → CMP + H+ + Phosphatidylglycerophosphate (dihexadec-9-enoyl, n-C16:1) in the cytosol. Phosphatidylglycerol synthase (n-C16:1) (EC 2.7.8.5), no gene assigned.
- H2O + Phosphatidylglycerophosphate (dihexadec-9-enoyl, n-C16:1) → Phosphatidylglycerol (dihexadec-9-enoyl, n-C16:1) + Phosphate in the cytosol. Phosphatidylglycerol phosphate phosphatase (n-C16:1) (EC 3.1.3.27), no gene assigned.
- H2O + 1,2-dihexadec-9-enoyl-sn-glycerol 3-phosphate → 1,2-Diacyl-sn-glycerol (dihexadec-9-enoyl, n-C16:1) + Phosphate in the cytosol. Phosphatidate phosphatase (n-C16:1), no gene assigned.
- 1,2-Diacyl-sn-glycerol (dihexadec-9-enoyl, n-C16:1) + ATP → ADP + H+ + 1,2-dihexadec-9-enoyl-sn-glycerol 3-phosphate in the cytosol. Diacylglycerol kinase (n-C16:1), encoded by WP_036174972.1 or WP_036175997.1.
- H+ + Octadecanoyl-ACP (n-C18:0ACP) + Phosphate → Acyl carrier protein + Octadecanoyl-phosphate (n-C18:0) in the cytosol. Acyl-(acyl carrier protein):phosphate acyltransferase (C18:0), encoded by WP_036171742.1.
- Glycerol 3-phosphate + Octadecanoyl-phosphate (n-C18:0) → 1-octadecanoyl-sn-glycerol 3-phosphate + H+ + Phosphate in the cytosol. Acyl-phosphate:glycerol-3-phosphate acyltransferase (C18:0), encoded by WP_036177651.1.
- 1-octadecanoyl-sn-glycerol 3-phosphate + Octadecanoyl-ACP (n-C18:0ACP) → Acyl carrier protein + 1,2-dioctadecanoyl-sn-glycerol 3-phosphate in the cytosol. 1-octadecanoyl-sn-glycerol 3-phosphate O-acyltransferase (n-C18:0) (EC 2.3.1.51), encoded by WP_036170903.1.
- CTP + H+ + 1,2-dioctadecanoyl-sn-glycerol 3-phosphate → CDP-1,2-dioctadecanoylglycerol + Diphosphate in the cytosol. CDP-diacylglycerol synthetase (n-C18:0) (EC 2.7.7.41), encoded by WP_036174858.1.
- CDP-1,2-dioctadecanoylglycerol + L-Serine → CMP + H+ + Phosphatidylserine (dioctadecanoyl, n-C18:0) in the cytosol. Phosphatidylserine syntase (n-C18:0) (EC 2.7.8.8), no gene assigned.
- H+ + Phosphatidylserine (dioctadecanoyl, n-C18:0) → CO2 + Phosphatidylethanolamine (dioctadecanoyl, n-C18:0) in the cytosol. Phosphatidylserine decarboxylase (n-C18:0) (EC 4.1.1.65), no gene assigned.
- H2O + 1,2-dioctadecanoyl-sn-glycerol 3-phosphate → 1,2-Diacyl-sn-glycerol (dioctadecanoyl, n-C18:0) + Phosphate in the cytosol. Phosphatidate phosphatase (n-C18:0), no gene assigned.
- 1,2-Diacyl-sn-glycerol (dioctadecanoyl, n-C18:0) + ATP → ADP + H+ + 1,2-dioctadecanoyl-sn-glycerol 3-phosphate in the cytosol. Diacylglycerol kinase (n-C18:0), encoded by WP_036174972.1 or WP_036175997.1.
- H+ + Cis-octadec-11-enoyl-[acyl-carrier protein] (n-C18:1) + Phosphate → Acyl carrier protein + Octadecanoyl-phosphate (n-C18:1) in the cytosol. Acyl-(acyl carrier protein):phosphate acyltransferase (C18:1), encoded by WP_036171742.1.
- Glycerol 3-phosphate + Octadecanoyl-phosphate (n-C18:1) → 1-octadec-11-enoyl-sn-glycerol 3-phosphate + H+ + Phosphate in the cytosol. Acyl-phosphate:glycerol-3-phosphate acyltransferase (C18:1), encoded by WP_036177651.1.
- 1-octadec-11-enoyl-sn-glycerol 3-phosphate + Cis-octadec-11-enoyl-[acyl-carrier protein] (n-C18:1) → Acyl carrier protein + 1,2-dioctadec-11-enoyl-sn-glycerol 3-phosphate in the cytosol. 1-octadec-7-enoyl-sn-glycerol 3-phosphate O-acyltransferase (n-C18:1) (EC 2.3.1.51), encoded by WP_036170903.1.
- CTP + H+ + 1,2-dioctadec-11-enoyl-sn-glycerol 3-phosphate → CDP-1,2-dioctadec-11-enoylglycerol + Diphosphate in the cytosol. CDP-diacylglycerol synthetase (n-C18:1) (EC 2.7.7.41), encoded by WP_036174858.1.
- CDP-1,2-dioctadec-11-enoylglycerol + Glycerol 3-phosphate → CMP + H+ + Phosphatidylglycerophosphate (dioctadec-11-enoyl, n-C18:1) in the cytosol. Phosphatidylglycerol synthase (n-C18:1) (EC 2.7.8.5), no gene assigned.
- H2O + 1,2-dioctadec-11-enoyl-sn-glycerol 3-phosphate → 1,2-Diacyl-sn-glycerol (dioctadec-11-enoyl, n-C18:1) + Phosphate in the cytosol. Phosphatidate phosphatase (n-C18:1), no gene assigned.
- 1,2-Diacyl-sn-glycerol (dioctadec-11-enoyl, n-C18:1) + ATP → ADP + H+ + 1,2-dioctadec-11-enoyl-sn-glycerol 3-phosphate in the cytosol. Diacylglycerol kinase (n-C18:1), encoded by WP_036174972.1 or WP_036175997.1.
- 1,2-Diacyl-sn-glycerol (dihexadecanoyl, n-C16:0) + ATP → ADP + H+ + 1,2-dihexadecanoyl-sn-glycerol 3-phosphate in the cytosol. Diacylglycerol kinase (n-C16:0) (EC 2.7.1.107), encoded by WP_036174972.1 or WP_036175997.1.
- Sn-Glycero-3-phosphocholine + H2O → Choline + Glycerol 3-phosphate + H+ in the cytosol. Glycerophosphodiester phosphodiesterase (Glycerophosphocholine) (EC 3.1.4.46), encoded by WP_036171937.1 or WP_036173369.1 or WP_036174050.1 or WP_036179724.1 or WP_084077637.1.
- Dodecanoyl-ACP (n-C12:0ACP) + Glycerol 3-phosphate → 1-dodecanoyl-sn-glycerol 3-phosphate + Acyl carrier protein in the cytosol. Glycerol-3-phosphate acyltransferase (C12:0) (EC 2.3.1.15), encoded by WP_036171742.1.
- Glycerol 3-phosphate + Myristoyl-ACP (n-C14:0ACP) → 1-tetradecanoyl-sn-glycerol 3-phosphate + Acyl carrier protein in the cytosol. Glycerol-3-phosphate acyltransferase (C14:0) (EC 2.3.1.15), encoded by WP_036171742.1.
- Glycerol 3-phosphate + Palmitoyl-ACP (n-C16:0ACP) → 1-hexadecanoyl-sn-glycerol 3-phosphate + Acyl carrier protein in the cytosol. Glycerol-3-phosphate acyltransferase (C16:0) (EC 2.3.1.15), encoded by WP_036171742.1 or WP_036177651.1.
- Glycerol 3-phosphate + Cis-hexadec-9-enoyl-[acyl-carrier protein] (n-C16:1) → 1-hexadec-9-enoyl-sn-glycerol 3-phosphate + Acyl carrier protein in the cytosol. Glycerol-3-phosphate acyltransferase (C16:1) (EC 2.3.1.15), encoded by WP_036171742.1 or WP_036177651.1.
- Glycerol 3-phosphate + Octadecanoyl-ACP (n-C18:0ACP) → 1-octadecanoyl-sn-glycerol 3-phosphate + Acyl carrier protein in the cytosol. Glycerol-3-phosphate acyltransferase (C18:0) (EC 2.3.1.15), encoded by WP_036171742.1 or WP_036177651.1.
- Glycerol 3-phosphate + Cis-octadec-11-enoyl-[acyl-carrier protein] (n-C18:1) → 1-octadec-11-enoyl-sn-glycerol 3-phosphate + Acyl carrier protein in the cytosol. Glycerol-3-phosphate acyltransferase (C18:1) (EC 2.3.1.15), encoded by WP_036171742.1 or WP_036177651.1.
- Glycerol 3-phosphate + NAD+ ⇌ Dihydroxyacetone phosphate + H+ + NADH in the cytosol. Glycerol-3-phosphate dehydrogenase (NAD) (EC 1.1.1.94), encoded by WP_036176962.1.
- Glycerol 3-phosphate + Menaquinone 7 → Dihydroxyacetone phosphate + Menaquinol 7 in the cytosol. Glycerol 3 phosphate dehydrogenase  menaquinone 7, encoded by WP_036174594.1.
- 2-dodecanoyl-sn-glycerol 3-phosphate + H2O → Dodecanoate (n-C12:0) + Glycerol 3-phosphate + 2 H+ in the cytosol. Lysophospholipase L2 (2-acylglycerophosphotidate, n-C12:0) (EC 3.1.1.5), no gene assigned.
- 2-Acyl-sn-glycero-3-phosphoethanolamine (n-C12:0) + ATP + Dodecanoate (n-C12:0) → AMP + Phosphatidylethanolamine (didodecanoyl, n-C12:0) + Diphosphate in the cytosol. 2-acyl-glycerophospho-ethanolamine acyltransferase (n-C12:0), no gene assigned.
- 2-hexadec-9-enoyl-sn-glycerol 3-phosphate + H2O → Glycerol 3-phosphate + 2 H+ + Hexadecenoate (n-C16:1) in the cytosol. Lysophospholipase L2 (2-acylglycerophosphotidate, n-C16:1), no gene assigned.
- 2-octadecanoyl-sn-glycerol 3-phosphate + H2O → Glycerol 3-phosphate + 2 H+ + Octadecanoate (n-C18:0) in the cytosol. Lysophospholipase L2 (2-acylglycerophosphotidate, n-C18:0) (EC 3.1.1.5), no gene assigned.
- 2-octadec-11-enoyl-sn-glycerol 3-phosphate + H2O → Glycerol 3-phosphate + 2 H+ + Octadecenoate (n-C18:1) in the cytosol. Lysophospholipase L2 (2-acylglycerophosphotidate, n-C18:1), no gene assigned.
- 2-Acyl-sn-glycero-3-phosphoethanolamine (n-C18:1) + ATP + Octadecenoate (n-C18:1) → AMP + Phosphatidylethanolamine (dioctadec-11-enoyl, n-C18:1) + Diphosphate in the cytosol. 2-acyl-glycerophospho-ethanolamine acyltransferase (n-C18:1), no gene assigned.
- 2-Acyl-sn-glycero-3-phosphoglycerol (n-C18:1) + ATP + Octadecenoate (n-C18:1) → AMP + Phosphatidylglycerol (dioctadec-11-enoyl, n-C18:1) + Diphosphate in the cytosol. 2-acyl-glycerophospho-glycerol acyltransferase (n-C18:1), no gene assigned.
- 2-Acyl-sn-glycero-3-phosphoethanolamine (n-C16:0) + H2O → Sn-Glycero-3-phosphoethanolamine + H+ + Hexadecanoate (n-C16:0) in the cytosol. Lysophospholipase L2 (2-acylglycerophosphoethanolamine, n-C16:0) (EC 3.1.1.5), encoded by WP_036179784.1.
- Sn-Glycero-3-phosphoethanolamine + H2O → Ethanolamine + Glycerol 3-phosphate + H+ in the cytosol. Glycerophosphodiester phosphodiesterase (Glycerophosphoethanolamine) (EC 3.1.4.46), encoded by WP_036171937.1 or WP_036173369.1 or WP_036174050.1 or WP_036179724.1 or WP_084077637.1.
- 2-Acyl-sn-glycero-3-phosphoethanolamine (n-C18:0) + H2O → Sn-Glycero-3-phosphoethanolamine + H+ + Octadecanoate (n-C18:0) in the cytosol. Lysophospholipase L2 (2-acylglycerophosphoethanolamine, n-C18:0) (EC 3.1.1.5), encoded by WP_036179784.1.
- 2-Acyl-sn-glycero-3-phosphoglycerol (n-C12:0) + H2O → Dodecanoate (n-C12:0) + Glycerophosphoglycerol + H+ in the cytosol. Lysophospholipase L2 (2-acylglycerophosphoglycerol, n-C12:0), no gene assigned.
- Glycerophosphoglycerol + H2O → Glycerol + Glycerol 3-phosphate + H+ in the cytosol. Glycerophosphodiester phosphodiesterase (Glycerophosphoglycerol) (EC 3.1.4.46), encoded by WP_036171937.1 or WP_036173369.1 or WP_036174050.1 or WP_036179724.1.
- 2-Acyl-sn-glycero-3-phosphoglycerol (n-C18:1) + H2O → Glycerophosphoglycerol + H+ + Octadecenoate (n-C18:1) in the cytosol. Lysophospholipase L2 (2-acylglycerophosphoglycerol, n-C18:1), no gene assigned.
- H2O + Phosphatidylglycerophosphate (didodecanoyl, n-C12:0) → Phosphatidylglycerol (didodecanoyl, n-C12:0) + Phosphate in the periplasm. Phosphatidylglycerol phosphate phosphatase (periplasm, n-C14:0) (EC 3.1.3.27), no gene assigned.
- H2O + Phosphatidylglycerol (didodecanoyl, n-C12:0) → 2-Acyl-sn-glycero-3-phosphoglycerol (n-C12:0) + Dodecanoate (n-C12:0) + H+ in the periplasm. Phospholipase A1 (phosphatidylglycerol, n-C12:0) (periplasm), no gene assigned.
- H2O + Phosphatidylglycerophosphate (dioctadec-11-enoyl, n-C18:1) → Phosphatidylglycerol (dioctadec-11-enoyl, n-C18:1) + Phosphate in the periplasm. Phosphatidylglycerol phosphate phosphatase (periplasm, n-C18:1) (EC 3.1.3.27), no gene assigned.
- H2O + Phosphatidylglycerol (dioctadec-11-enoyl, n-C18:1) → 2-Acyl-sn-glycero-3-phosphoglycerol (n-C18:1) + H+ + Octadecenoate (n-C18:1) in the periplasm. Phospholipase A1 (phosphatidylglycerol, n-C18:1) (periplasm), no gene assigned.
- H2O + 1,2-didodecanoyl-sn-glycerol 3-phosphate → 2-dodecanoyl-sn-glycerol 3-phosphate + Dodecanoate (n-C12:0) in the periplasm. Phospholipase A1 (phosphatidate, n-C12:0) (periplasm) (EC 3.1.1.32), no gene assigned.
- H2O + 1,2-dihexadec-9-enoyl-sn-glycerol 3-phosphate → 2-hexadec-9-enoyl-sn-glycerol 3-phosphate + Hexadecenoate (n-C16:1) in the periplasm. Phospholipase A1 (phosphatidate, n-C16:1) (periplasm), no gene assigned.
- H2O + 1,2-dioctadecanoyl-sn-glycerol 3-phosphate → 2-octadecanoyl-sn-glycerol 3-phosphate + Octadecanoate (n-C18:0) in the periplasm. Phospholipase A1 (phosphatidate, n-C18:0) (periplasm) (EC 3.1.1.32), no gene assigned.
- H2O + 1,2-dioctadec-11-enoyl-sn-glycerol 3-phosphate → 2-octadec-11-enoyl-sn-glycerol 3-phosphate + Octadecenoate (n-C18:1) in the periplasm. Phospholipase A1 (phosphatidate, n-C18:1) (periplasm), no gene assigned.
- H2O + Phosphatidylethanolamine (didodecanoyl, n-C12:0) → 2-Acyl-sn-glycero-3-phosphoethanolamine (n-C12:0) + Dodecanoate (n-C12:0) + H+ in the periplasm. Phospholipase A1 (phosphatidylethanolamine, n-C12:0) (periplasm), no gene assigned.
- H2O + Phosphatidylethanolamine (ditetradecanoyl, n-C14:0) → 2-Acyl-sn-glycero-3-phosphoethanolamine (n-C14:0) + H+ + Tetradecanoate (n-C14:0) in the periplasm. Phospholipase A1 (phosphatidylethanolamine, n-C14:0) (periplasm), no gene assigned.
- H2O + Phosphatidylethanolamine (ditetradec-7-enoyl, n-C14:1) → 2-Acyl-sn-glycero-3-phosphoethanolamine (n-C14:1) + H+ + Tetradecenoate (n-C14:1) in the periplasm. Phospholipase A1 (phosphatidylethanolamine, n-C14:1) (periplasm), no gene assigned.
- H2O + Phosphatidylethanolamine (dihexadecanoyl, n-C16:0) → 2-Acyl-sn-glycero-3-phosphoethanolamine (n-C16:0) + H+ + Hexadecanoate (n-C16:0) in the periplasm. Phospholipase A1 (phosphatidylethanolamine, n-C16:0) (periplasm) (EC 3.1.1.32), no gene assigned.
- H2O + Phosphatidylethanolamine (dioctadecanoyl, n-C18:0) → 2-Acyl-sn-glycero-3-phosphoethanolamine (n-C18:0) + H+ + Octadecanoate (n-C18:0) in the periplasm. Phospholipase A1 (phosphatidylethanolamine, n-C18:0) (periplasm) (EC 3.1.1.32), no gene assigned.
- H2O + Phosphatidylethanolamine (dioctadec-11-enoyl, n-C18:1) → 2-Acyl-sn-glycero-3-phosphoethanolamine (n-C18:1) + H+ + Octadecenoate (n-C18:1) in the periplasm. Phospholipase A1 (phosphatidylethanolamine, n-C18:1) (periplasm), no gene assigned.
- H2O + 1,2-ditetradecanoyl-sn-glycerol 3-phosphate → 1-tetradecanoyl-sn-glycerol 3-phosphate + H+ + Tetradecanoate (n-C14:0) in the periplasm. Phospholipase A2 (phosphatidate, n-C14:0) (periplasm) (EC 3.1.1.4), no gene assigned.
- 1-tetradecanoyl-sn-glycerol 3-phosphate + H2O → Glycerol 3-phosphate + H+ + Tetradecanoate (n-C14:0) in the periplasm. Lysophospholipase L1 (2-acylglycerophosphotidate, n-C14:0) (periplasm) (EC 3.1.1.5), no gene assigned.
- H2O + 1,2-ditetradec-7-enoyl-sn-glycerol 3-phosphate → 1-tetradec-7-enoyl-sn-glycerol 3-phosphate + H+ + Tetradecenoate (n-C14:1) in the periplasm. Phospholipase A2 (phosphatidate, n-C14:1) (periplasm) (EC 3.1.1.4), no gene assigned.
- 1-tetradec-7-enoyl-sn-glycerol 3-phosphate + H2O → Glycerol 3-phosphate + H+ + Tetradecenoate (n-C14:1) in the periplasm. Lysophospholipase L1 (2-acylglycerophosphotidate, n-C14:1) (periplasm) (EC 3.1.1.5), no gene assigned.
- H2O + 1,2-dihexadecanoyl-sn-glycerol 3-phosphate → 1-hexadecanoyl-sn-glycerol 3-phosphate + H+ + Hexadecanoate (n-C16:0) in the periplasm. Phospholipase A2 (phosphatidate, n-C16:0) (periplasm) (EC 3.1.1.4), no gene assigned.
- 1-hexadecanoyl-sn-glycerol 3-phosphate + H2O → Glycerol 3-phosphate + H+ + Hexadecanoate (n-C16:0) in the periplasm. Lysophospholipase L1 (2-acylglycerophosphotidate, n-C16:0) (periplasm) (EC 3.1.1.5), no gene assigned.
- H2O + Phosphatidylglycerol (ditetradecanoyl, n-C14:0) → 1-Acyl-sn-glycero-3-phosphoglycerol (n-C14:0) + H+ + Tetradecanoate (n-C14:0) in the periplasm. Phospholipase A2 (phosphatidylglycerol, n-C14:0) (periplasm), no gene assigned.
- 1-Acyl-sn-glycero-3-phosphoglycerol (n-C14:0) + H2O → Glycerophosphoglycerol + H+ + Tetradecanoate (n-C14:0) in the periplasm. Lysophospholipase L1 (2-acylglycerophosphoglycerol, n-C14:0) (periplasm), no gene assigned.
- H2O + Phosphatidylglycerol (dihexadec-9-enoyl, n-C16:1) → 1-Acyl-sn-glycero-3-phosphoglycerol (n-C16:1) + H+ + Hexadecenoate (n-C16:1) in the periplasm. Phospholipase A2 (phosphatidylglycerol, n-C16:1) (periplasm), no gene assigned.
- 1-Acyl-sn-glycero-3-phosphoglycerol (n-C16:1) + H2O → Glycerophosphoglycerol + H+ + Hexadecenoate (n-C16:1) in the periplasm. Lysophospholipase L1 (2-acylglycerophosphoglycerol, n-C16:1) (periplasm), no gene assigned.
- 5 H+ + 3 NADH + Sulfite → 3 H2O + Hydrogen sulfide + 3 NAD+ in the cytosol. Sulfite reductase, no gene assigned.

Genes: WP_036171742.1, WP_036170903.1, WP_036177651.1, WP_036174972.1, WP_036175997.1, WP_036174858.1, WP_036176962.1, WP_036174594.1, WP_036171937.1, WP_036173369.1, WP_036174050.1, WP_036179724.1, WP_084077637.1, WP_036179784.1